Organism: Gillisella terrae. Proteins placed by automatic annotation (unreviewed entries).

Sub-pathway: isocitrate from oxaloacetate
Step 1 of 2: citrate synthase (unknown stereospecificity) (EC 2.3.3.16); citrate (Si)-synthase (EC 2.3.3.1). Genes: gltA (E6C51_04330, A0A4S4A156)
  oxaloacetate + acetyl-CoA + H2O = citrate + CoA + H(+) [RHEA:16845]
Step 2 of 2: aconitate hydratase (EC 4.2.1.3); 2-methylisocitrate dehydratase (EC 4.2.1.99). Genes: acnA (E6C51_10435, A0A4V3W875)
  citrate = D-threo-isocitrate [RHEA:10336]
  (2S,3R)-3-hydroxybutane-1,2,3-tricarboxylate = 2-methyl-cis-aconitate + H2O [RHEA:17941]

Sub-pathway: succinate from succinyl-CoA (ligase route)
Step 1 of 1: succinate--CoA ligase (ADP-forming) (EC 6.2.1.5); succinate--CoA ligase (GDP-forming) (EC 6.2.1.4). Genes: sucD (E6C51_10200, A0A4S3ZWE7)
  succinate + ATP + CoA = succinyl-CoA + ADP + phosphate [RHEA:17661]
  GTP + succinate + CoA = succinyl-CoA + GDP + phosphate [RHEA:22120]
Step 1 of 1: succinate--CoA ligase (ADP-forming) (EC 6.2.1.5); succinate--CoA ligase (GDP-forming) (EC 6.2.1.4); malate--CoA ligase (EC 6.2.1.9). Genes: sucC (E6C51_10210, A0A4S3ZWT7)
  succinate + ATP + CoA = succinyl-CoA + ADP + phosphate [RHEA:17661]
  GTP + succinate + CoA = succinyl-CoA + GDP + phosphate [RHEA:22120]
  (S)-malate + ATP + CoA = (S)-malyl-CoA + ADP + phosphate [RHEA:26193]

Sub-pathway: fumarate from succinate (eukaryal route)
Step 1 of 1: succinate dehydrogenase (EC 1.3.5.1). Genes: E6C51_10235 (A0A4S3ZW96), E6C51_10230 (A0A4S3ZWB9)
  a quinone + succinate = fumarate + a quinol [RHEA:40523]

Sub-pathway: (S)-malate from fumarate
Step 1 of 1: fumarate hydratase (EC 4.2.1.2). Genes: fumC (E6C51_04790, A0A4S4A1E3)
  (S)-malate = fumarate + H2O [RHEA:12460]

Not placed at a step:
Other members. Genes: E6C51_13475 (A0A4S3ZT65), sdhD (E6C51_10240, A0A4S3ZWE0)

Pathway: tricarboxylic acid cycle (carbohydrate metabolism) in Gillisella terrae.
